Coenzyme A biosynthesis in Marinomonas posidonica IVIA-Po-181

Class: Cofactor biosynthesis. Proteins placed by automatic annotation (unreviewed entries).

Sub-pathway: CoA from (R)-pantothenate
Step 1 of 5: pantothenate kinase (EC 2.7.1.33). Genes: coaX (Mar181_3371, F6CUG9)
  (R)-pantothenate + ATP = (R)-4'-phosphopantothenate + ADP + H(+) [RHEA:16373]
Step 3 of 5: phosphopantothenoylcysteine decarboxylase (EC 4.1.1.36); phosphopantothenate--cysteine ligase (CTP) (EC 6.3.2.5). Genes: coaBC (Mar181_3035, F6D1H3)
  N-[(R)-4-phosphopantothenoyl]-L-cysteine + H(+) = (R)-4'-phosphopantetheine + CO2 [RHEA:16793]
  (R)-4'-phosphopantothenate + L-cysteine + CTP = N-[(R)-4-phosphopantothenoyl]-L-cysteine + CMP + diphosphate + H(+) [RHEA:19397]
Step 4 of 5: pantetheine-phosphate adenylyltransferase (EC 2.7.7.3). Genes: coaD (Mar181_3058, F6CRX8)
  (R)-4'-phosphopantetheine + ATP + H(+) = 3'-dephospho-CoA + diphosphate [RHEA:19801]
Step 5 of 5: dephospho-CoA kinase (EC 2.7.1.24). Genes: coaE (Mar181_1661, F6CZG2)
  3'-dephospho-CoA + ATP = ADP + CoA + H(+) [RHEA:18245]
